Organism: Petunia axillaris
Source: MapMan bin assignment (PLAZA 5.0)

Genes assigned to this bin (2):
- Peaxi162Scf00011g01839
- Peaxi162Scf00370g00117

MapMan bin: Cellular respiration > oxidative phosphorylation > cytochrome c oxidase complex > accessory assembly components > component COX16
Identifier: 2.4.5.2.4
Parent bin: Cellular respiration > oxidative phosphorylation > cytochrome c oxidase complex > accessory assembly components
